A KEGG organism pathway
Organism: Mammaliicoccus stepanovicii (Prokaryotes > Bacteria > Bacilli > Mammaliicoccus)
Derived from the reference map by orthology, which does not show that the pathway is active here.

Reaction sequence 1:
(1) L-Ornithine <=> L-Glutamate 5-semialdehyde. L-Ornithine + 2-Oxoglutarate <=> L-Glutamate 5-semialdehyde + L-Glutamate (R00667, EC 2.6.1.13). Catalysed by ornithine--oxo-acid transaminase: rocD (SAMEA4384403_1902), rocD2 (SAMEA4384403_2426).
(2) L-Glutamate 5-semialdehyde <=> (S)-1-Pyrroline-5-carboxylate. L-Glutamate 5-semialdehyde <=> (S)-1-Pyrroline-5-carboxylate + H2O (R03314). Non-enzymatic.
(3) (S)-1-Pyrroline-5-carboxylate <=> L-Proline. L-Proline + NAD+ <=> (S)-1-Pyrroline-5-carboxylate + NADH + H+ (R01248, EC 1.5.1.2). Catalysed by pyrroline-5-carboxylate reductase: proC (SAMEA4384403_1274). Alternatively: L-Proline + NADP+ <=> (S)-1-Pyrroline-5-carboxylate + NADPH + H+ (R01251, EC 1.5.1.2). Catalysed by pyrroline-5-carboxylate reductase: proC.
(4) L-Proline => (S)-1-Pyrroline-5-carboxylate. L-Proline + Quinone <=> (S)-1-Pyrroline-5-carboxylate + Hydroquinone (R01253, EC 1.5.5.2). Catalysed by proline dehydrogenase: fadM (SAMEA4384403_0970).

Further reactions:
* Agmatine => Putrescine. Agmatine + H2O <=> Putrescine + Urea (R01157, EC 3.5.3.11). Catalysed by agmatinase: gbh (SAMEA4384403_2150).
* N4-Acetylaminobutanal => 4-Acetamidobutanoate. N4-Acetylaminobutanal + NAD+ + H2O <=> 4-Acetamidobutanoate + NADH + H+ (R05050, EC 1.2.1.3). Catalysed by aldehyde dehydrogenase (NAD+): SAMEA4384403_0632.
* L-Glutamate 5-semialdehyde => L-Glutamate. L-Glutamate 5-semialdehyde + NADP+ + H2O <=> L-Glutamate + NADPH + H+ (R13148, EC 1.2.1.88). Catalysed by 1-pyrroline-5-carboxylate dehydrogenase: rocA_2 (SAMEA4384403_1903), rocA_1 (SAMEA4384403_0293).
* L-Arginine => L-Ornithine. L-Arginine + H2O <=> L-Ornithine + Urea (R00551, EC 3.5.3.1). Catalysed by arginase: arg (SAMEA4384403_0363).
* N(omega)-Hydroxyarginine => Nitric oxide. 2 N(omega)-Hydroxyarginine + Reduced flavodoxin + 2 Oxygen <=> 2 L-Citrulline + 2 Nitric oxide + Oxidized flavodoxin + 2 H2O (R11713, EC 1.14.14.47). Catalysed by nitric-oxide synthase, bacterial: nos (SAMEA4384403_0769).
* L-Arginine => N(omega)-Hydroxyarginine. 2 L-Arginine + 2 Reduced flavodoxin + 2 Oxygen <=> 2 N(omega)-Hydroxyarginine + 2 Oxidized flavodoxin + 2 H2O (R11712, EC 1.14.14.47). Catalysed by nitric-oxide synthase, bacterial: nos.
* 4-Aminobutyraldehyde => 4-Aminobutanoate. 4-Aminobutyraldehyde + NADP+ + H2O <=> 4-Aminobutanoate + NADPH + H+ (R01986, EC 1.2.1.3). Catalysed by aldehyde dehydrogenase (NAD+): SAMEA4384403_0632.
* 4-Aminobutyraldehyde => 4-Aminobutanoate. 4-Aminobutyraldehyde + NAD+ + H2O <=> 4-Aminobutanoate + NADH + H+ (R02549, EC 1.2.1.3). Catalysed by aldehyde dehydrogenase (NAD+): SAMEA4384403_0632.
* L-Glutamate 5-semialdehyde => L-Glutamate. L-Glutamate 5-semialdehyde + NAD+ + H2O <=> L-Glutamate + NADH + H+ (R00245, EC 1.2.1.88). Catalysed by 1-pyrroline-5-carboxylate dehydrogenase: rocA_2, rocA_1.
* (S)-1-Pyrroline-5-carboxylate => L-Glutamate. (S)-1-Pyrroline-5-carboxylate + NAD+ + 2 H2O <=> L-Glutamate + NADH + H+ (R00707, EC 1.2.1.88). Catalysed by 1-pyrroline-5-carboxylate dehydrogenase: rocA_2, rocA_1.
* L-1-Pyrroline-3-hydroxy-5-carboxylate => Hydroxyproline. Hydroxyproline + NAD+ <=> L-1-Pyrroline-3-hydroxy-5-carboxylate + NADH + H+ (R03291, EC 1.5.1.2). Catalysed by pyrroline-5-carboxylate reductase: proC.
* L-1-Pyrroline-3-hydroxy-5-carboxylate => Hydroxyproline. Hydroxyproline + NADP+ <=> L-1-Pyrroline-3-hydroxy-5-carboxylate + NADPH + H+ (R03293, EC 1.5.1.2). Catalysed by pyrroline-5-carboxylate reductase: proC.
* L-4-Hydroxyglutamate semialdehyde => L-erythro-4-Hydroxyglutamate. L-erythro-4-Hydroxyglutamate + NADH + H+ <=> L-4-Hydroxyglutamate semialdehyde + NAD+ + H2O (R05051, EC 1.2.1.88). Catalysed by 1-pyrroline-5-carboxylate dehydrogenase: rocA_2, rocA_1.
* L-erythro-4-Hydroxyglutamate => (4R)-4-Hydroxy-2-oxoglutarate. D-Aspartate + (4R)-4-Hydroxy-2-oxoglutarate <=> Oxaloacetate + L-erythro-4-Hydroxyglutamate (R05053, EC 2.6.1.21). Catalysed by D-alanine transaminase: dat (SAMEA4384403_0987).
* L-1-Pyrroline-3-hydroxy-5-carboxylate => L-erythro-4-Hydroxyglutamate. L-1-Pyrroline-3-hydroxy-5-carboxylate + NAD+ + 2 H2O <=> L-erythro-4-Hydroxyglutamate + NADH + H+ (R04444, EC 1.2.1.88). Catalysed by 1-pyrroline-5-carboxylate dehydrogenase: rocA_2, rocA_1.
* L-1-Pyrroline-3-hydroxy-5-carboxylate => L-erythro-4-Hydroxyglutamate. L-1-Pyrroline-3-hydroxy-5-carboxylate + NADP+ + 2 H2O <=> L-erythro-4-Hydroxyglutamate + NADPH + H+ (R04445, EC 1.2.1.88). Catalysed by 1-pyrroline-5-carboxylate dehydrogenase: rocA_2, rocA_1.

Name of this pathway: Arginine and proline metabolism - Mammaliicoccus stepanovicii
KEGG pathway sste00330
Class: Metabolism > Amino acid metabolism

Modules complete in this genome:
* Proline degradation, proline => glutamate (M00970)
* Proline metabolism (M00972)
